One subsystem of AGORA2 Candidatus Nitrososphaera gargensis Ga9 2, a genome-scale metabolic model of Candidatus Nitrososphaera gargensis Ga9 2, version 2.01: 13 reactions and 25 genes.

1. aspartate kinase, irreversible
   L-aspartate + ATP => 4-Phospho-L-aspartate + ADP  (cytosol)
   Genes: (g.238840.CDS.3431 or g.238840.CDS.2135) or g.238840.CDS.2414

2. aspartate-semialdehyde dehydrogenase, EC 1.2.1.11
   L-Aspartate 4-semialdehyde + NADP+ + phosphate <=> 4-Phospho-L-aspartate + H+ + NADPH  (cytosol)
   Genes: g.238840.CDS.65 or g.238840.CDS.65

3. choline dehydrogenase, EC 1.1.1.-, 1.1.1.1
   Choline + NAD+ => betaine aldehyde + H+ + NADH  (cytosol)
   Genes: g.238840.CDS.2447 or g.238840.CDS.788 or g.238840.CDS.3065 or g.238840.CDS.2464 or g.238840.CDS.2323 or g.238840.CDS.2280 or g.238840.CDS.75

4. glycine cleavage complex, EC 2.1.2.10
   S-Aminomethyldihydrolipoylprotein + 5,6,7,8-Tetrahydrofolate => Dihydrolipolprotein + 5,10-Methylenetetrahydrofolate + Ammonium  (cytosol)
   Genes: g.238840.CDS.36

5. glycine-cleavage complex, EC 1.8.1.4
   Dihydrolipolprotein + NAD+ => H+ + Lipoylprotein + NADH  (cytosol)
   Genes: g.238840.CDS.2774

6. Glycine Hydroxymethyltransferase, Reversible, EC 2.1.2.1
   L-serine + 5,6,7,8-Tetrahydrofolate <=> Glycine + H2O + 5,10-Methylenetetrahydrofolate  (cytosol)
   Genes: g.238840.CDS.3093

7. homoserine dehydrogenase (NADH), EC 1.1.1.3
   L-homoserine + NAD+ <=> L-Aspartate 4-semialdehyde + H+ + NADH  (cytosol)
   Genes: g.238840.CDS.1589 or g.238840.CDS.1589

8. homoserine dehydrogenase (NADPH), EC 1.1.1.3
   L-homoserine + NADP+ <=> L-Aspartate 4-semialdehyde + H+ + NADPH  (cytosol)
   Genes: g.238840.CDS.1589 or g.238840.CDS.1589

9. homoserine kinase, EC 2.7.1.39
   ATP + L-homoserine => ADP + H+ + O-phosphonato-L-homoserine(2-)  (cytosol)
   Genes: g.238840.CDS.2941

10. Threonine Synthase, EC 4.2.3.1
   H2O + O-phosphonato-L-homoserine(2-) => phosphate + L-threonine  (cytosol)
   Genes: g.238840.CDS.1507 or g.238840.CDS.3452

11. L-Threonine Deaminase, EC 4.3.1.19
   L-threonine => 2-Oxobutanoate + Ammonium  (cytosol)
   Genes: g.238840.CDS.2043

12. 3-Phospho-D-glycerateNAD+ 2-oxidoreductase, EC 1.1.1.95
   3-Phospho-D-glycerate + NAD+ <=> 3-phosphonatooxypyruvate(3-) + H+ + NADH  (cytosol)
   Genes: g.238840.CDS.2482 or g.238840.CDS.2006

13. Phosphoserine Phosphatase (L-Serine), EC 3.1.3.3
   H2O + O-Phospho-L-serine => phosphate + L-serine  (cytosol)
   Genes: g.238840.CDS.2100 or g.238840.CDS.1909 or g.238840.CDS.2784 or g.238840.CDS.2938

Genes: g.238840.CDS.65, g.238840.CDS.3431, g.238840.CDS.2135, g.238840.CDS.2414, g.238840.CDS.2447, g.238840.CDS.788, g.238840.CDS.3065, g.238840.CDS.2464, g.238840.CDS.2323, g.238840.CDS.2280, g.238840.CDS.75, g.238840.CDS.36, g.238840.CDS.2774, g.238840.CDS.3093, g.238840.CDS.1589, g.238840.CDS.2941, g.238840.CDS.2482, g.238840.CDS.2006, g.238840.CDS.2100, g.238840.CDS.1909, g.238840.CDS.2784, g.238840.CDS.2938, g.238840.CDS.2043, g.238840.CDS.1507, g.238840.CDS.3452

Subsystem: Glycine, serine, alanine, and threonine metabolism